Organism: Carpinus fangiana
Source: MapMan bin assignment (PLAZA 5.0)

Genes assigned to this bin (1):
- Cfa017475

MapMan bin: Photosynthesis > photophosphorylation > photosystem II > assembly > assembly factor (TerC)
Identifier: 1.1.1.3.17
Parent bin: Photosynthesis > photophosphorylation > photosystem II > assembly
